Pathway: Nicotinate and nicotinamide metabolism - Cupriavidus necator N-1
KEGG pathway cnc00760
Organism: Cupriavidus necator N-1 (Prokaryotes > Bacteria > Betaproteobacteria > Cupriavidus)
Genes are placed on KEGG's reference pathway by orthology. The organism may not use every step.
Class: Metabolism > Metabolism of cofactors and vitamins

[NAD biosynthesis, aspartate => quinolinate => NAD (module M00115, complete in this genome)]
(1) L-Aspartate => Iminoaspartate. L-Aspartate + Oxygen <=> Iminoaspartate + Hydrogen peroxide (R00481, EC 1.4.3.16). Catalysed by L-aspartate oxidase: nadB (CNE_1c29920). Alternatively: L-Aspartate + NAD+ <=> Iminoaspartate + NADH + H+ (R07410, EC 1.4.1.21). Catalysed by aspartate dehydrogenase: nadX (CNE_2c06790). Alternatively: L-Aspartate + NADP+ <=> Iminoaspartate + NADPH + H+ (R07407, EC 1.4.1.21). Catalysed by aspartate dehydrogenase: nadX.
(2) Iminoaspartate => Quinolinate. Quinolinate + 2 H2O + Orthophosphate <=> Iminoaspartate + Glycerone phosphate (R04292, EC 2.5.1.72). Catalysed by quinolinate synthase: nadA (CNE_1c29940).
(3) Quinolinate => Nicotinate D-ribonucleotide. Nicotinate D-ribonucleotide + Diphosphate + CO2 <=> Quinolinate + 5-Phospho-alpha-D-ribose 1-diphosphate (R03348, EC 2.4.2.19). Catalysed by nicotinate-nucleotide pyrophosphorylase (carboxylating): nadC1 (CNE_2c05070), nadC (CNE_1c29930), nadC2 (CNE_2c21250).
(4) Nicotinate D-ribonucleotide <=> Deamino-NAD+. ATP + Nicotinate D-ribonucleotide <=> Diphosphate + Deamino-NAD+ (R03005, EC 2.7.7.18). Catalysed by nicotinate-nucleotide adenylyltransferase: nadD (CNE_1c08610).
(5) Deamino-NAD+ => NAD+. ATP + Deamino-NAD+ + L-Glutamine + H2O <=> AMP + Diphosphate + NAD+ + L-Glutamate (R00257, EC 6.3.5.1). Catalysed by NAD+ synthase (glutamine-hydrolysing): nadE (CNE_1c07550).

[Nicotinate degradation, nicotinate => fumarate (module M00622, complete in this genome)]
(1) Nicotinate => 6-Hydroxynicotinate. Nicotinate + H2O + 2 Ferricytochrome <=> 6-Hydroxynicotinate + 2 Ferrocytochrome + 2 H+ (R09473, EC 1.17.2.1). Catalysed by nicotinate dehydrogenase subunit A: iorA1 (CNE_1c08710); nicotinate dehydrogenase subunit B: adhB1 (CNE_1c08700), iorB1 (CNE_1c08780).
(2) 6-Hydroxynicotinate => 2,5-Dihydroxypyridine. 6-Hydroxynicotinate + NADH + Oxygen + H+ <=> 2,5-Dihydroxypyridine + NAD+ + CO2 + H2O (R08764, EC 1.14.13.114). Catalysed by 6-hydroxynicotinate 3-monooxygenase: CNE_1c08720.
(3) 2,5-Dihydroxypyridine => N-Formylmaleamic acid. 2,5-Dihydroxypyridine + Oxygen <=> N-Formylmaleamic acid (R09125, EC 1.13.11.9). Catalysed by 2,5-dihydroxypyridine 5,6-dioxygenase: CNE_1c08750, CNE_2c07610, CNE_1c27100.
(4) N-Formylmaleamic acid => Maleamate. N-Formylmaleamic acid + H2O <=> Maleamate + Formate (R09126, EC 3.5.1.106). Catalysed by N-formylmaleamate deformylase: CNE_1c08740, CNE_2c07600.
(5) Maleamate => Maleic acid. Maleic acid + Ammonia <=> Maleamate + H2O (R03540, EC 3.5.1.107). Catalysed by maleamate amidohydrolase: CNE_2c07620, CNE_1c08760.
(6) Maleic acid <=> Fumarate (R01087, EC 5.2.1.1). Catalysed by maleate isomerase: CNE_1c00660, CNE_1c08730, CNE_2c07590, CNE_2c20830, CNE_1c17500.

[Further reactions]
* Succinate semialdehyde => Succinate. Succinate semialdehyde + NAD+ + H2O <=> Succinate + NADH + H+ (R00713, EC 1.2.1.16). Catalysed by succinate-semialdehyde dehydrogenase / glutarate-semialdehyde dehydrogenase: gabD3 (CNE_2c15390), gabD (CNE_BB2p03440), gabD1 (CNE_2c09410), gabD (CNE_1c17420), gabD2 (CNE_2c11430), gabD2 (CNE_BB1p10210), gabD4 (CNE_2c20080), gabD1 (CNE_BB1p00670), CNE_BB1p01510, gabD3 (CNE_BB1p12560).
* Succinate semialdehyde => Succinate. Succinate semialdehyde + NADP+ + H2O <=> Succinate + NADPH + H+ (R00714, EC 1.2.1.16, 1.2.1.79). Catalysed by succinate-semialdehyde dehydrogenase / glutarate-semialdehyde dehydrogenase: gabD3, gabD, gabD1, gabD2, gabD4, CNE_BB1p01510.
* Nicotinate D-ribonucleotide <=> Nicotinate. Nicotinate D-ribonucleotide + Diphosphate + ADP + Orthophosphate <=> Nicotinate + 5-Phospho-alpha-D-ribose 1-diphosphate + ATP + H2O + H+ (R01724, EC 6.3.4.21). Catalysed by nicotinate phosphoribosyltransferase: pncB (CNE_1c24720).
* Nicotinate D-ribonucleotide => Nicotinate D-ribonucleoside. Nicotinate D-ribonucleotide + H2O <=> Nicotinate D-ribonucleoside + Orthophosphate (R03346, EC 3.1.3.5). Catalysed by 5'/3'-nucleotidase: CNE_2c05390, surE (CNE_1c22860).
* Nicotinamide => Nicotinate. Nicotinamide + H2O <=> Nicotinate + Ammonia (R01268, EC 3.5.1.19). Catalysed by nicotinamidase/pyrazinamidase: pncA (CNE_1c15590).
* Nicotinamide D-ribonucleotide <=> NAD+. ATP + Nicotinamide D-ribonucleotide <=> Diphosphate + NAD+ (R00137, EC 2.7.7.18). Catalysed by nicotinate-nucleotide adenylyltransferase: nadD.
* NAD+ => NADP+. ATP + NAD+ <=> ADP + NADP+ (R00104, EC 2.7.1.23). Catalysed by NAD+ kinase: ppnK (CNE_1c10740).
* NAD+ => Nicotinamide. NAD+ + Histone N6-acetyl-L-lysine + H2O <=> Nicotinamide + Histone-L-lysine + O-Acetyl-ADP-ribose + H+ (R10633, EC 2.3.1.286). Catalysed by NAD-dependent protein deacetylase/lipoamidase: cobB (CNE_1c22570).
* NAD+ => Nicotinamide. NAD+ + Protein N6-acetyl-L-lysine + H2O <=> Nicotinamide + Protein lysine + O-Acetyl-ADP-ribose + H+ (R10634, EC 2.3.1.286). Catalysed by NAD-dependent protein deacetylase/lipoamidase: cobB.
* NAD+ <=> NADP+. NADPH + NAD+ + H+ <=> NADP+ + NADH + H+ (R13176, EC 7.1.1.1). Catalysed by proton-translocating NAD(P)+ transhydrogenase subunit alpha: pntA1 (CNE_BB2p03370), pntA2 (CNE_BB2p03380), pntA1 (CNE_1c12490), pntA2 (CNE_1c12500), pntA3 (CNE_1c30850), pntA4 (CNE_1c30870), pntA (CNE_2c16900); proton-translocating NAD(P)+ transhydrogenase subunit beta: pntB (CNE_BB2p03390), pntB1 (CNE_1c12510), pntB2 (CNE_1c30880), pntB (CNE_2c16890).
* Nicotinamide D-ribonucleotide => Nicotinate D-ribonucleotide. Nicotinamide D-ribonucleotide + H2O <=> Nicotinate D-ribonucleotide + Ammonia (R02322, EC 3.5.1.42). Catalysed by nicotinamide-nucleotide amidase: cinA (CNE_1c31120).
* Nicotinamide D-ribonucleotide => Nicotinamide-beta-riboside. Nicotinamide D-ribonucleotide + H2O <=> Nicotinamide-beta-riboside + Orthophosphate (R02323, EC 3.1.3.5). Catalysed by 5'/3'-nucleotidase: CNE_2c05390, surE.

[Modules complete in this genome]
* NAD biosynthesis, aspartate => quinolinate => NAD (M00115)
* Nicotinate degradation, nicotinate => fumarate (M00622)
